Pyridoxal 5'-phosphate biosynthesis in Segatella copri

Class: Cofactor biosynthesis. Proteins placed by automatic annotation (unreviewed entries).

Member: pyridoxal 5'-phosphate synthase (glutamine hydrolyzing) (EC 4.3.3.6). Genes: pdxS (F7D20_08695, A0A6A7WCG2)
  aldehydo-D-ribose 5-phosphate + D-glyceraldehyde 3-phosphate + L-glutamine = pyridoxal 5'-phosphate + L-glutamate + phosphate + 3 H2O + H(+) [RHEA:31507]
Member: pyridoxal 5'-phosphate synthase (glutamine hydrolyzing) (EC 4.3.3.6); glutaminase (EC 3.5.1.2). Genes: pdxT (F7D20_08690, A0A6A7WC10)
  aldehydo-D-ribose 5-phosphate + D-glyceraldehyde 3-phosphate + L-glutamine = pyridoxal 5'-phosphate + L-glutamate + phosphate + 3 H2O + H(+) [RHEA:31507]
  L-glutamine + H2O = L-glutamate + NH4(+) [RHEA:15889]
